AGORA2 Acinetobacter lwoffii SH145: genome-scale metabolic model of Acinetobacter lwoffii SH145 (version 2.01)
AGORA2 reconstructs the metabolism of human-associated microbes: drafts from KBase/ModelSEED refined with the DEMETER pipeline (Heinken et al. 2023, PMID 36658342).

The model has 1786 reactions, 1769 metabolites and 1046 genes. Metabolites by compartment: cytosol 1515, extracellular space 127, periplasm 127.

Subsystems (reactions, genes):
- Transport, periplasmatic: 266, 0
- Glycerophospholipid metabolism: 189, 63
- Exchange/demand reaction: 142, 112
- Fatty acid synthesis: 136, 43
- Nucleotide interconversion: 62, 46
- Xenobiotics metabolism: 44, 49
- Valine, leucine, and isoleucine metabolism: 39, 64
- Cell wall biosynthesis: 36, 32
- Arginine and proline metabolism: 30, 38
- Folate metabolism: 30, 33
- Lipopolysaccharide biosynthesis: 30, 20
- Phenylalanine metabolism: 26, 31
- Glycolysis/gluconeogenesis: 26, 45
- Reactions with no subsystem: 24, 15
- Methionine and cysteine metabolism: 23, 28
- Flavonoid, isoflavonoid, and polyphenol metabolism: 22, 20
- Ubiquinone and other terpenoid-quinone biosynthesis: 21, 9
- Citric acid cycle: 20, 23
- Peptide metabolism: 19, 6
- Pyruvate metabolism: 19, 42
- Fatty acid oxidation: 19, 29
- Glycine, serine, alanine, and threonine metabolism: 19, 37
- Histidine metabolism: 19, 21
- Terpenoid backbone biosynthesis: 19, 16
- NAD metabolism: 18, 23
- Lysine metabolism: 17, 20
- Pentose phosphate pathway: 16, 14
- Pyrimidine catabolism: 15, 15
- Biotin metabolism: 15, 8
- Tryptophan metabolism: 15, 42
- Propanoate metabolism: 14, 27
- Vitamin B6 metabolism: 14, 18
- Thiamine metabolism: 14, 16
- Vitamin B2 metabolism: 14, 19
- Miscellaneous: 13, 47
- Glutamate metabolism: 13, 17
- CoA synthesis: 12, 10
- Purine catabolism: 12, 20
- Vitamin B12 metabolism: 12, 5
- Sulfur metabolism: 12, 21
- Purine synthesis: 12, 14
- Butanoate metabolism: 11, 21
- Aminosugar metabolism: 11, 15
- Fructose and mannose metabolism: 11, 19
- Alanine and aspartate metabolism: 11, 15
- Glyoxylate and dicarboxylate metabolism: 11, 19
- Tyrosine metabolism: 10, 31
- Nitrogen metabolism: 10, 8
- Pentose and glucuronate interconversions: 9, 11
- Urea cycle: 9, 13
- Pyrimidine synthesis: 9, 17
- Drug metabolism: 9, 2
- Heme synthesis: 9, 8
- Beta-alanine metabolism: 8, 15
- Glutathione metabolism: 8, 15
- Inositol phosphate metabolism: 8, 12
- N-glycan degradation: 5, 5
- Cholesterol metabolism: 5, 5
- Unassigned: 5, 6
- Toluene degradation: 4, 10
- Aminobenzoate degradation: 4, 8
- Nucleotide salvage pathway: 4, 5
- Nucleotide sugar metabolism: 4, 4
- Atrazine degradation: 4, 4
- Phenylpropanoid biosynthesis: 4, 2
- Galactose metabolism: 4, 11
- Methane metabolism: 4, 3
- O-glycan degradation: 4, 1
- Vitamin A metabolism: 4, 15
- Naphthalene degradation: 4, 2
- Others: 4, 6
- Ascorbate and aldarate metabolism: 3, 2
- Tetrahydrobiopterin metabolism: 3, 2
- Sphingolipid metabolism: 3, 1
- Fatty acid biosynthesis: 3, 8
- Porphyrin and chlorophyll metabolism: 3, 1
- D-Arginine and D-ornithine metabolism: 3, 3
- Starch and sucrose metabolism: 3, 4
- ROS detoxification: 3, 19
- Polycyclic aromatic hydrocarbon degradation: 2, 1
- Zeatin biosynthesis: 2, 2
- Carbon fixation pathways in prokaryotes: 2, 13
- Steroid metabolism: 2, 9
- Bile acid metabolism: 2, 9
- Squalene and cholesterol synthesis: 2, 3
- Diterpenoid biosynthesis: 2, 1
- tRNA Charging: 2, 3
- Geraniol degradation: 2, 10
- Histone phosphorylation: 2, 4
- Limonene and pinene degradation: 2, 2
- Primary amine metabolism: 2, 3
- Bile acid synthesis: 2, 14
- Xylene degradation: 1, 1
- Plant polysaccharide degradation: 1, 1
- C5-branched dibasic acid metabolism: 1, 2
- Benzoate degradation: 1, 3
- Diphthamide synthesis: 1, 1
- Arachidonic acid metabolism: 1, 3
- Cyanoamino acid metabolism: 1, 5
- Oxidative phosphorylation: 1, 1
- Isoquinoline alkaloid biosynthesis: 1, 1
- Selenoamino acid metabolism: 1, 1
- Taurine and hypotaurine metabolism: 1, 2